Organism: Cochleicola gelatinilyticus. Proteins placed by automatic annotation (unreviewed entries).

Member: glycine hydroxymethyltransferase (EC 2.1.2.1). Genes: glyA (ULVI_08135, A0A167HFI1)
  (6R)-5,10-methylene-5,6,7,8-tetrahydrofolate + glycine + H2O = (6S)-5,6,7,8-tetrahydrofolate + L-serine [RHEA:15481]
Member: methenyltetrahydrofolate cyclohydrolase (EC 3.5.4.9); methylenetetrahydrofolate dehydrogenase (NADP(+)) (EC 1.5.1.5). Genes: folD (ULVI_02045, A0A167IDW8)
  (6R)-5,10-methenyltetrahydrofolate + H2O = (6R)-10-formyltetrahydrofolate + H(+) [RHEA:23700]
  (6R)-5,10-methylene-5,6,7,8-tetrahydrofolate + NADP(+) = (6R)-5,10-methenyltetrahydrofolate + NADPH [RHEA:22812]

Pathway: tetrahydrofolate interconversion (one-carbon metabolism) in Cochleicola gelatinilyticus.
